Organism: Stenotrophomonas acidaminiphila. Proteins placed by automatic annotation (unreviewed entries).

Sub-pathway: isopentenyl diphosphate from 1-deoxy-D-xylulose 5-phosphate
Step 1 of 6: 1-deoxy-D-xylulose-5-phosphate reductoisomerase (EC 1.1.1.267). Genes: dxr (AOT14_24870, A0A0S1B1A8)
  2-C-methyl-D-erythritol 4-phosphate + NADP(+) = 1-deoxy-D-xylulose 5-phosphate + NADPH + H(+) [RHEA:13717]
Step 2 of 6: 2-C-methyl-D-erythritol 4-phosphate cytidylyltransferase (EC 2.7.7.60). Genes: ispD (AOT14_14610, A0A0S1AYN3)
  2-C-methyl-D-erythritol 4-phosphate + CTP + H(+) = 4-CDP-2-C-methyl-D-erythritol + diphosphate [RHEA:13429]
Step 3 of 6: 4-(cytidine 5'-diphospho)-2-C-methyl-D-erythritol kinase (EC 2.7.1.148). Genes: ipk (AOT14_08280, A0A0S1AWS8)
  4-CDP-2-C-methyl-D-erythritol + ATP = 4-CDP-2-C-methyl-D-erythritol 2-phosphate + ADP + H(+) [RHEA:18437]
Step 4 of 6: 2-C-methyl-D-erythritol 2,4-cyclodiphosphate synthase (EC 4.6.1.12). Genes: ispF (AOT14_14620, A0A0R0DQI0)
  4-CDP-2-C-methyl-D-erythritol 2-phosphate = 2-C-methyl-D-erythritol 2,4-cyclic diphosphate + CMP [RHEA:23864]
Step 5 of 6: (E)-4-hydroxy-3-methylbut-2-enyl-diphosphate synthase (flavodoxin) (EC 1.17.7.3). Genes: ispG (AOT14_22060, A0A0S1B0R6)
  (2E)-4-hydroxy-3-methylbut-2-enyl diphosphate + oxidized [flavodoxin] + H2O + 2 H(+) = 2-C-methyl-D-erythritol 2,4-cyclic diphosphate + reduced [flavodoxin] [RHEA:43604]
Step 6 of 6: 4-hydroxy-3-methylbut-2-enyl diphosphate reductase (EC 1.17.7.4). Genes: ispH (AOT14_12180, A0A0S1AY18)
  dimethylallyl diphosphate + 2 oxidized [2Fe-2S]-[ferredoxin] + H2O = (2E)-4-hydroxy-3-methylbut-2-enyl diphosphate + 2 reduced [2Fe-2S]-[ferredoxin] + 2 H(+) [RHEA:24825]
  isopentenyl diphosphate + 2 oxidized [2Fe-2S]-[ferredoxin] + H2O = (2E)-4-hydroxy-3-methylbut-2-enyl diphosphate + 2 reduced [2Fe-2S]-[ferredoxin] + 2 H(+) [RHEA:24488]

Pathway: isopentenyl diphosphate biosynthesis via DXP pathway (isoprenoid biosynthesis) in Stenotrophomonas acidaminiphila.
